Ubiquinone biosynthesis in Pseudopedobacter saltans DSM 12145

Genome GCF_000190735.1 (Bacteroidota); 4 of 9 orthologous groups present.

- UbiA, 4-hydroxybenzoate polyprenyltransferase (COG0382; EC 2.5.1.39): PEDSA_RS09835 (WP_013633008.1, 284 aa)
  an all-trans-polyprenyl diphosphate + 4-hydroxybenzoate = a 4-hydroxy-3-(all-trans-polyprenyl)benzoate + diphosphate
- UbiD, 3-polyprenyl-4-hydroxybenzoate decarboxylase catalytic subunit (COG0043; EC 4.1.1.98): PEDSA_RS10435 (WP_013633128.1, 613 aa)
  a 4-hydroxy-3-(all-trans-polyprenyl)benzoate + H(+) = a 2-(all-trans-polyprenyl)phenol + CO2
- UbiX, 3-polyprenyl-4-hydroxybenzoate decarboxylase partner subunit (COG0163; EC 2.5.1.129): PEDSA_RS04620 (WP_013631995.1, 189 aa)
  dimethylallyl phosphate + FMNH2 = prenylated FMNH2 + phosphate
- UbiG, 2-polyprenyl-6-hydroxyphenol methylase (COG2227; EC 2.1.1.222): PEDSA_RS08070 (WP_013632662.1, 231 aa), PEDSA_RS08865 (WP_245546865.1, 218 aa), PEDSA_RS11630 (WP_013633350.1, 236 aa)
  a 3-(all-trans-polyprenyl)benzene-1,2-diol + S-adenosyl-L-methionine = a 2-methoxy-6-(all-trans-polyprenyl)phenol + S-adenosyl-L-homocysteine + H(+)
Not found in this genome: UbiC (COG3161), UbiH (COG0654), AarF (COG0661), COQ7 (COG2941), COQ4 (COG5031)
